Pathway: Peptidoglycan biosynthesis - Parvularcula bermudensis
KEGG pathway pbr00550
Organism: Parvularcula bermudensis (Prokaryotes > Bacteria > Alphaproteobacteria > Parvularcula)
Derived from the reference map by orthology, which does not show that the pathway is active here.
Only part of this genome's gene assignments is listed here.
Class: Metabolism > Glycan biosynthesis and metabolism

Peptidoglycan is a macromolecule made of long aminosugar strands cross-linked by short peptides. It forms the cell wall in bacteria surrounding the cytoplasmic membrane. The glycan strands are typically comprised of repeating N-acetylglucosamine (GlcNAc) and N-acetylmuramic acid (MurNAc) disaccharides. Each MurNAc is linked to a peptide of three to five amino acid residues. Disaccharide subunits are first assembled on the cytoplasmic side of the bacterial membrane on a polyisoprenoid anchor (lipid I and II). Polymerization of disaccharide subunits by transglycosylases and cross-linking of glycan strands by transpeptidases occur on the other side of the membrane. Bacterial cell wall biosynthesis inhibitors form a major class of antibiotics.

Reactions:
* UDP-N-acetyl-alpha-D-glucosamine => UDP-N-acetyl-3-(1-carboxyvinyl)-D-glucosamine. Phosphoenolpyruvate + UDP-N-acetyl-alpha-D-glucosamine <=> UDP-N-acetyl-3-(1-carboxyvinyl)-D-glucosamine + Orthophosphate (R00660, EC 2.5.1.7). Catalysed by UDP-N-acetylglucosamine 1-carboxyvinyltransferase: PB2503_02012.
* UDP-N-acetyl-3-(1-carboxyvinyl)-D-glucosamine => UDP-N-acetylmuramate. UDP-N-acetylmuramate + NAD+ <=> UDP-N-acetyl-3-(1-carboxyvinyl)-D-glucosamine + NADH + H+ (R03191, EC 1.3.1.98). Catalysed by UDP-N-acetylmuramate dehydrogenase: PB2503_09734.
* UDP-N-acetylmuramate => UDP-N-acetylmuramoyl-L-alanine. ATP + UDP-N-acetylmuramate + L-Alanine <=> ADP + Orthophosphate + UDP-N-acetylmuramoyl-L-alanine (R03193, EC 6.3.2.8). Catalysed by UDP-N-acetylmuramate--alanine ligase: PB2503_09729.
* UDP-N-acetylmuramoyl-L-alanine => UDP-N-acetylmuramoyl-L-alanyl-D-glutamate. ATP + UDP-N-acetylmuramoyl-L-alanine + D-Glutamate <=> ADP + Orthophosphate + UDP-N-acetylmuramoyl-L-alanyl-D-glutamate (R02783, EC 6.3.2.9). Catalysed by UDP-N-acetylmuramoylalanine--D-glutamate ligase: PB2503_09714.
* UDP-N-acetylmuramoyl-L-alanyl-gamma-D-glutamyl-L-lysine + D-Alanyl-D-alanine => UDPMurNAc(oyl-L-Ala-D-gamma-Glu-L-Lys-D-Ala-D-Ala). ATP + UDP-N-acetylmuramoyl-L-alanyl-gamma-D-glutamyl-L-lysine + D-Alanyl-D-alanine <=> ADP + Orthophosphate + UDPMurNAc(oyl-L-Ala-D-gamma-Glu-L-Lys-D-Ala-D-Ala) (R04573, EC 6.3.2.10). Catalysed by UDP-N-acetylmuramoyl-tripeptide--D-alanyl-D-alanine ligase: PB2503_09704.
* UDPMurNAc(oyl-L-Ala-D-gamma-Glu-L-Lys-D-Ala-D-Ala) + di-trans,poly-cis-Undecaprenyl phosphate => MurAc(oyl-L-Ala-D-gamma-Glu-L-Lys-D-Ala-D-Ala)-diphospho-undecaprenol. UDPMurNAc(oyl-L-Ala-D-gamma-Glu-L-Lys-D-Ala-D-Ala) + di-trans,poly-cis-Undecaprenyl phosphate <=> UMP + MurAc(oyl-L-Ala-D-gamma-Glu-L-Lys-D-Ala-D-Ala)-diphospho-undecaprenol (R05629, EC 2.7.8.13). Catalysed by phospho-N-acetylmuramoyl-pentapeptide-transferase: PB2503_09709.
* MurAc(oyl-L-Ala-D-gamma-Glu-L-Lys-D-Ala-D-Ala)-diphospho-undecaprenol => Undecaprenyl-diphospho-N-acetylmuramoyl-(N-acetylglucosamine)-L-alanyl-gamma-D-glutamyl-L-lysyl-D-alanyl-D-alanine. MurAc(oyl-L-Ala-D-gamma-Glu-L-Lys-D-Ala-D-Ala)-diphospho-undecaprenol + UDP-N-acetyl-alpha-D-glucosamine <=> Undecaprenyl-diphospho-N-acetylmuramoyl-(N-acetylglucosamine)-L-alanyl-gamma-D-glutamyl-L-lysyl-D-alanyl-D-alanine + UDP (R05662, EC 2.4.1.227). Catalysed by UDP-N-acetylglucosamine--N-acetylmuramyl-(pentapeptide) pyrophosphoryl-undecaprenol N-acetylglucosamine transferase: PB2503_09724.
* UDP-N-acetylmuramoyl-L-alanyl-D-glutamate => UDP-N-acetylmuramoyl-L-alanyl-gamma-D-glutamyl-meso-2,6-diaminopimelate. ATP + UDP-N-acetylmuramoyl-L-alanyl-D-glutamate + meso-2,6-Diaminoheptanedioate <=> ADP + Orthophosphate + UDP-N-acetylmuramoyl-L-alanyl-gamma-D-glutamyl-meso-2,6-diaminopimelate (R02788, EC 6.3.2.13). Catalysed by UDP-N-acetylmuramoyl-L-alanyl-D-glutamate--2,6-diaminopimelate ligase: PB2503_09699.
* UDP-N-acetylmuramoyl-L-alanyl-gamma-D-glutamyl-meso-2,6-diaminopimelate + D-Alanyl-D-alanine => UDP-N-acetylmuramoyl-L-alanyl-D-glutamyl-6-carboxy-L-lysyl-D-alanyl-D-alanine. ATP + UDP-N-acetylmuramoyl-L-alanyl-gamma-D-glutamyl-meso-2,6-diaminopimelate + D-Alanyl-D-alanine <=> ADP + Orthophosphate + UDP-N-acetylmuramoyl-L-alanyl-D-glutamyl-6-carboxy-L-lysyl-D-alanyl-D-alanine (R04617, EC 6.3.2.10). Catalysed by UDP-N-acetylmuramoyl-tripeptide--D-alanyl-D-alanine ligase: PB2503_09704.
* UDP-N-acetylmuramoyl-L-alanyl-D-glutamyl-6-carboxy-L-lysyl-D-alanyl-D-alanine + di-trans,poly-cis-Undecaprenyl phosphate => Undecaprenyl-diphospho-N-acetylmuramoyl-L-alanyl-D-glutamyl-meso-2,6-diaminopimeloyl-D-alanyl-D-alanine. UDP-N-acetylmuramoyl-L-alanyl-D-glutamyl-6-carboxy-L-lysyl-D-alanyl-D-alanine + di-trans,poly-cis-Undecaprenyl phosphate <=> UMP + Undecaprenyl-diphospho-N-acetylmuramoyl-L-alanyl-D-glutamyl-meso-2,6-diaminopimeloyl-D-alanyl-D-alanine (R05630, EC 2.7.8.13). Catalysed by phospho-N-acetylmuramoyl-pentapeptide-transferase: PB2503_09709.
* Undecaprenyl-diphospho-N-acetylmuramoyl-L-alanyl-D-glutamyl-meso-2,6-diaminopimeloyl-D-alanyl-D-alanine => Undecaprenyl-diphospho-N-acetylmuramoyl-(N-acetylglucosamine)-L-alanyl-D-glutamyl-meso-2,6-diaminopimeloyl-D-alanyl-D-alanine. Undecaprenyl-diphospho-N-acetylmuramoyl-L-alanyl-D-glutamyl-meso-2,6-diaminopimeloyl-D-alanyl-D-alanine + UDP-N-acetyl-alpha-D-glucosamine <=> Undecaprenyl-diphospho-N-acetylmuramoyl-(N-acetylglucosamine)-L-alanyl-D-glutamyl-meso-2,6-diaminopimeloyl-D-alanyl-D-alanine + UDP (R05032, EC 2.4.1.227). Catalysed by UDP-N-acetylglucosamine--N-acetylmuramyl-(pentapeptide) pyrophosphoryl-undecaprenol N-acetylglucosamine transferase: PB2503_09724.
* UDP-N-acetylmuramoyl-L-alanine => UDP-N-acetyl-alpha-D-muramoyl-L-alanyl-L-glutamate. ATP + UDP-N-acetylmuramoyl-L-alanine + L-Glutamate <=> ADP + Orthophosphate + UDP-N-acetyl-alpha-D-muramoyl-L-alanyl-L-glutamate (R12272, EC 6.3.2.53). Catalysed by UDP-N-acetylmuramoyl-L-alanine---L-glutamate ligase: PB2503_10389.
* UDP-N-acetyl-alpha-D-muramoyl-L-alanyl-L-glutamate => UDP-N-acetylmuramoyl-L-alanyl-D-glutamate. ATP + UDP-N-acetyl-alpha-D-muramoyl-L-alanyl-L-glutamate + H2O <=> AMP + Diphosphate + UDP-N-acetylmuramoyl-L-alanyl-D-glutamate (R12271, EC 5.1.1.23). Catalysed by UDP-N-acetyl-alpha-D-muramoyl-L-alanyl-L-glutamate epimerase: PB2503_10394.
* UDP-N-acetyl-3-(1-carboxyvinyl)-D-glucosamine => UDP-N-acetylmuramate. UDP-N-acetylmuramate + NADP+ <=> UDP-N-acetyl-3-(1-carboxyvinyl)-D-glucosamine + NADPH + H+ (R03192, EC 1.3.1.98). Catalysed by UDP-N-acetylmuramate dehydrogenase: PB2503_09734.
* D-Alanine <=> D-Alanyl-D-alanine. ATP + 2 D-Alanine <=> ADP + Orthophosphate + D-Alanyl-D-alanine (R01150, EC 6.3.2.4). Catalysed by D-alanine-D-alanine ligase: PB2503_09739.
* trans,trans-Farnesyl diphosphate => di-trans,poly-cis-Undecaprenyl diphosphate. trans,trans-Farnesyl diphosphate + 8 Isopentenyl diphosphate <=> di-trans,poly-cis-Undecaprenyl diphosphate + 8 Diphosphate (R06447, EC 2.5.1.31). Catalysed by undecaprenyl diphosphate synthase: PB2503_02477.
* di-trans,poly-cis-Undecaprenyl diphosphate => di-trans,poly-cis-Undecaprenyl phosphate. di-trans,poly-cis-Undecaprenyl diphosphate + H2O <=> di-trans,poly-cis-Undecaprenyl phosphate + Orthophosphate (R05627, EC 3.6.1.27). Catalysed by undecaprenyl-diphosphatase: PB2503_06382.

Other genes on the map:
* PB2503_09694: hypothetical protein [K03587; EC 3.4.16.4]
* PB2503_09719: putative cell division protein ftsW [K03588; EC 2.4.99.28]
* PB2503_02632: monofunctional biosynthetic peptidoglycan transglycosylase [K03814; EC 2.4.99.28]
* PB2503_02877: penicillin-binding protein [K05366; EC 2.4.99.28, 3.4.16.4]
* PB2503_08049: hypothetical protein [K05366; EC 2.4.99.28, 3.4.16.4]
* PB2503_12979: penicillin-binding protein 1a [K05366; EC 2.4.99.28, 3.4.16.4]
* PB2503_11384: penicillin-binding protein, 1A family protein [K05367; EC 2.4.99.28]
* PB2503_01007: Cell division protein FtsI [K05515; EC 3.4.16.4]
* PB2503_01002: rod shape-determining protein RodA [K05837; EC 2.4.99.28]
* PB2503_10309: D-alanyl-D-alanine carboxypeptidase [K07258; EC 3.4.16.4]
* PB2503_11124: D-alanyl-D-alanine carboxypeptidase [K07258; EC 3.4.16.4]
* PB2503_00120: hypothetical protein [K07259; EC 3.4.16.4, 3.4.21.-]
* PB2503_00787: hypothetical protein [K07260; EC 3.4.17.14]
